Organism: Buttiauxella warmboldiae. Proteins placed by automatic annotation (unreviewed entries).

Sub-pathway: UDP from UMP (UMPK route)
Step 1 of 1: UMP kinase (EC 2.7.4.22). Genes: pyrH (EHN07_13705, A0A3N5D9K8)
  UMP + ATP = UDP + ADP [RHEA:24400]

Sub-pathway: CTP from UDP
Step 2 of 2: CTP synthase (glutamine hydrolyzing) (EC 6.3.4.2). Genes: pyrG (EHN07_10765, A0A3N5EAQ1)
  UTP + L-glutamine + ATP + H2O = CTP + L-glutamate + ADP + phosphate + 2 H(+) [RHEA:26426]
  L-glutamine + H2O = L-glutamate + NH4(+) [RHEA:15889]
  UTP + NH4(+) + ATP = CTP + ADP + phosphate + 2 H(+) [RHEA:16597]

Pathway: CTP biosynthesis via de novo pathway (pyrimidine metabolism) in Buttiauxella warmboldiae.
